Organism: Falsigemmobacter intermedius. Proteins placed by automatic annotation (unreviewed entries).

Other members. Genes: EP867_15045 (A0A3S3U7I3), EP867_15050 (A0A3S3Y7S5)

Pathway: bacterial cellulose biosynthesis (glycan metabolism) in Falsigemmobacter intermedius.
